Acetyl-CoA biosynthesis in Hirsutella minnesotensis 3608

Class: Metabolic intermediate biosynthesis. Proteins placed by automatic annotation (unreviewed entries).

Sub-pathway: acetyl-CoA from acetate
Step 1 of 2: acetate kinase (EC 2.7.2.1). Genes: HIM_09096 (A0A0F7ZSK2), HIM_11736 (A0A0F7ZWF4)
  acetate + ATP = acetyl phosphate + ADP [RHEA:11352]
